Organism: Mus musculus (translated from human by orthology)

Regulation collected from pathway and interaction resources:
Ar (Androgen receptor) regulates transcription of [this gene product] [HTRIdb; PMID 20610535]
Binding partners, no direction known: Bmf [SPIKE; PMID 11483992]

Target: Pdcl2
Identifier: Q78Y63
Protein name: Phosducin-like protein 2